A KEGG organism pathway
Organism: Sphingomonas sinipercae (Prokaryotes > Bacteria > Alphaproteobacteria > Sphingomonas)
The steps and any description are KEGG's general ones. This genome's genes are matched to them by orthology.

[Reaction sequence 1]
Step 1: UDP => dUDP. dUDP + Thioredoxin disulfide + H2O <=> Thioredoxin + UDP (R02018, EC 1.17.4.1). Catalysed by ribonucleoside-diphosphate reductase alpha chain: G7078_10675; ribonucleoside-diphosphate reductase beta chain: G7078_10625.
Step 2: dUDP <=> dUTP. ATP + dUDP <=> ADP + dUTP (R02331, EC 2.7.4.6). Catalysed by nucleoside-diphosphate kinase: ndk (G7078_05295).
Step 3: dUTP => dUMP. dUTP + H2O <=> dUMP + Diphosphate (R02100, EC 3.6.1.23). Catalysed by dUTP diphosphatase: dut (G7078_04725).
Step 4: dUMP => dTMP. dUMP + 5,10-Methylenetetrahydrofolate <=> Dihydrofolate + dTMP (R02101, EC 2.1.1.45). Catalysed by thymidylate synthase: G7078_09525.
Step 5: dTMP => dTDP. ATP + dTMP <=> ADP + dTDP (R02094, EC 2.7.4.9). Catalysed by dTMP kinase: tmk (G7078_06690).
Step 6: dTDP <=> dTTP. ATP + dTDP <=> ADP + dTTP (R02093, EC 2.7.4.6). Catalysed by nucleoside-diphosphate kinase: ndk.

[Reaction sequence 2]
Step 1: UMP <=> UDP. ATP + UMP <=> ADP + UDP (R00158, EC 2.7.4.22). Catalysed by uridylate kinase: G7078_06810.
Step 2: UDP <=> UTP. ATP + UDP <=> ADP + UTP (R00156, EC 2.7.4.6). Catalysed by nucleoside-diphosphate kinase: ndk.
Step 3: UTP => CTP. ATP + UTP + Ammonia <=> ADP + Orthophosphate + CTP (R00571, EC 6.3.4.2). Catalysed by CTP synthase: G7078_05125. Alternatively: ATP + UTP + L-Glutamine + H2O <=> ADP + Orthophosphate + CTP + L-Glutamate (R00573, EC 6.3.4.2). Catalysed by CTP synthase: G7078_05125.
Step 4: CTP <=> CDP. ATP + CDP <=> ADP + CTP (R00570, EC 2.7.4.6). Catalysed by nucleoside-diphosphate kinase: ndk.

[Reaction sequence 3]
Step 1: ADP => dADP. dADP + Thioredoxin disulfide + H2O <=> Thioredoxin + ADP (R02017, EC 1.17.4.1). Catalysed by ribonucleoside-diphosphate reductase alpha chain: G7078_10675; ribonucleoside-diphosphate reductase beta chain: G7078_10625.
Step 2: dADP => dATP. ATP + dADP <=> ADP + dATP (R01137, EC 2.7.4.6). Catalysed by nucleoside-diphosphate kinase: ndk.
Step 3: New starting compound: GDP => dGDP. dGDP + Thioredoxin disulfide + H2O <=> GDP + Thioredoxin (R02019, EC 1.17.4.1). Catalysed by ribonucleoside-diphosphate reductase alpha chain: G7078_10675; ribonucleoside-diphosphate reductase beta chain: G7078_10625.
Step 4: dGDP => dGTP. ATP + dGDP <=> ADP + dGTP (R01857, EC 2.7.4.6). Catalysed by nucleoside-diphosphate kinase: ndk.
Step 5: New starting compound: CDP => dCDP. dCDP + Thioredoxin disulfide + H2O <=> Thioredoxin + CDP (R02024, EC 1.17.4.1). Catalysed by ribonucleoside-diphosphate reductase alpha chain: G7078_10675; ribonucleoside-diphosphate reductase beta chain: G7078_10625.
Step 6: dCDP <=> dCTP. ATP + dCDP <=> ADP + dCTP (R02326, EC 2.7.4.6). Catalysed by nucleoside-diphosphate kinase: ndk.
Step 7: New starting compound: UDP => dUDP. Reaction R02018 (G7078_10675, G7078_10625), as in step 1 of reaction sequence 1.
Step 8: dUDP <=> dUTP. Reaction R02331 (ndk), as in step 2 of reaction sequence 1.

[Reaction sequence 4]
Step 1: L-Glutamine => Carbamoyl phosphate. 2 ATP + L-Glutamine + HCO3- + H2O <=> 2 ADP + Orthophosphate + L-Glutamate + Carbamoyl phosphate (R00575, EC 6.3.5.5). Catalysed by carbamoyl-phosphate synthase large subunit: carB (G7078_05930); carbamoyl-phosphate synthase small subunit: carA (G7078_05920).
Step 2: Carbamoyl phosphate => N-Carbamoyl-L-aspartate. Carbamoyl phosphate + L-Aspartate <=> Orthophosphate + N-Carbamoyl-L-aspartate (R01397, EC 2.1.3.2). Catalysed by aspartate carbamoyltransferase catalytic subunit: G7078_07095.
Step 3: N-Carbamoyl-L-aspartate <=> (S)-Dihydroorotate. (S)-Dihydroorotate + H2O <=> N-Carbamoyl-L-aspartate (R01993, EC 3.5.2.3). Catalysed by dihydroorotase: pyrC (G7078_02970).
Step 4: (S)-Dihydroorotate <=> Orotate. (S)-Dihydroorotate + Quinone <=> Orotate + Hydroquinone (R01868, EC 1.3.5.2). Catalysed by dihydroorotate dehydrogenase: G7078_01935.
Step 5: Orotate + 5-Phospho-alpha-D-ribose 1-diphosphate <=> Orotidine 5'-phosphate. Orotidine 5'-phosphate + Diphosphate <=> Orotate + 5-Phospho-alpha-D-ribose 1-diphosphate (R01870, EC 2.4.2.10). Catalysed by orotate phosphoribosyltransferase: G7078_00040.
Step 6: Orotidine 5'-phosphate => UMP. Orotidine 5'-phosphate <=> UMP + CO2 (R00965, EC 4.1.1.23). Catalysed by orotidine-5'-phosphate decarboxylase: pyrF (G7078_05545).

[Further reactions]
  UMP => Uridine. UMP + H2O <=> Uridine + Orthophosphate (R00963, EC 3.1.3.5). Catalysed by 5'-nucleotidase: G7078_03630; 5'/3'-nucleotidase: surE (G7078_06440).
  dUMP => dUDP. ATP + dUMP <=> ADP + dUDP (R02098, EC 2.7.4.9). Catalysed by dTMP kinase: tmk.
  dUMP => Deoxyuridine. dUMP + H2O <=> Deoxyuridine + Orthophosphate (R02102, EC 3.1.3.5). Catalysed by 5'-nucleotidase: G7078_03630; 5'/3'-nucleotidase: surE.
  Deoxyuridine => dUMP. ATP + Deoxyuridine <=> ADP + dUMP (R02099, EC 2.7.1.21). Catalysed by thymidine kinase: G7078_03830.
  dTMP => Thymidine. dTMP + H2O <=> Thymidine + Orthophosphate (R01569, EC 3.1.3.5). Catalysed by 5'-nucleotidase: G7078_03630; 5'/3'-nucleotidase: surE.
  Thymidine => dTMP. ATP + Thymidine <=> ADP + dTMP (R01567, EC 2.7.1.21). Catalysed by thymidine kinase: G7078_03830.
  dTTP => dTMP. dTTP + H2O <=> dTMP + Diphosphate (R11323, EC 3.6.1.9, 3.6.1.-). Catalysed by nucleoside triphosphate diphosphatase: mazG (G7078_06660); nucleoside triphosphate pyrophosphatase: maf (G7078_01275), maf (G7078_02190).
  UTP => UMP. UTP + H2O <=> UMP + Diphosphate (R00662, EC 3.6.1.9, 3.6.1.-). Catalysed by nucleoside triphosphate diphosphatase: mazG; nucleoside triphosphate pyrophosphatase: maf.
  CTP => CMP. CTP + H2O <=> CMP + Diphosphate (R00515, EC 3.6.1.9, 3.6.1.-). Catalysed by nucleoside triphosphate diphosphatase: mazG; nucleoside triphosphate pyrophosphatase: maf.
  CMP => Cytidine. CMP + H2O <=> Cytidine + Orthophosphate (R00511, EC 3.1.3.5). Catalysed by 5'-nucleotidase: G7078_03630; 5'/3'-nucleotidase: surE.
  CMP <=> CDP. ATP + CMP <=> ADP + CDP (R00512, EC 2.7.4.25). Catalysed by CMP/dCMP kinase: G7078_09225.
  dCMP => Deoxycytidine. dCMP + H2O <=> Deoxycytidine + Orthophosphate (R01664, EC 3.1.3.5). Catalysed by 5'-nucleotidase: G7078_03630; 5'/3'-nucleotidase: surE.
  dCMP <=> dCDP. ATP + dCMP <=> ADP + dCDP (R01665, EC 2.7.4.25). Catalysed by CMP/dCMP kinase: G7078_09225.
  2'-Deoxy-5-hydroxymethylcytidine-5'-diphosphate => 2'-Deoxy-5-hydroxymethylcytidine-5'-triphosphate. 2'-Deoxy-5-hydroxymethylcytidine-5'-diphosphate + ATP <=> 2'-Deoxy-5-hydroxymethylcytidine-5'-triphosphate + ADP (R00139, EC 2.7.4.6). Catalysed by nucleoside-diphosphate kinase: ndk.
  Deoxycytidine => Deoxyuridine. Deoxycytidine + H2O <=> Deoxyuridine + Ammonia (R02485, EC 3.5.4.5). Catalysed by cytidine deaminase: cdd (G7078_03640).
  dCTP => dUTP. dCTP + H2O <=> dUTP + Ammonia (R02325, EC 3.5.4.13). Catalysed by dCTP deaminase: G7078_04055.
  Cytidine => Uridine. Cytidine + H2O <=> Uridine + Ammonia (R01878, EC 3.5.4.5). Catalysed by cytidine deaminase: cdd.
  3'-UMP => Uridine. 3'-UMP + H2O <=> Uridine + Orthophosphate (R01877, EC 3.1.3.6). Catalysed by 5'/3'-nucleotidase: surE.
  3'-CMP => Cytidine. 3'-CMP + H2O <=> Cytidine + Orthophosphate (R02370, EC 3.1.3.6). Catalysed by 5'/3'-nucleotidase: surE.

This pathway is Pyrimidine metabolism - Sphingomonas sinipercae.
KEGG pathway ssin00240
Class: Metabolism > Nucleotide metabolism

[Modules complete in this genome]
  Pyrimidine ribonucleotide biosynthesis, UMP => UDP/UTP,CDP/CTP (M00052)
  Deoxyribonucleotide biosynthesis, ADP/GDP/CDP/UDP => dATP/dGTP/dCTP/dUTP (M00053)
  Pyrimidine deoxyribonucleotide biosynthesis, UDP => dTTP (M00938)
